XMP biosynthesis via de novo pathway in Glaesserella parasuis SH0165

Class: Purine metabolism. Proteins placed by automatic annotation (unreviewed entries).

Sub-pathway: XMP from IMP
Step 1 of 1: IMP dehydrogenase (EC 1.1.1.205). Genes: guaB (HAPS_0294, B8F3S9)
  IMP + NAD(+) + H2O = XMP + NADH + H(+) [RHEA:11708]
